Glutathione metabolism - Dyella thiooxydans
KEGG pathway dtx00480
Organism: Dyella thiooxydans (Prokaryotes > Bacteria > other Gammaproteobacteria > Dyella)
The steps and any description are KEGG's general ones. This genome's genes are matched to them by orthology.
Class: Metabolism > Metabolism of other amino acids

Glutathione biosynthesis, glutamate => glutathione (module M00118, complete in this genome):
1) L-Glutamate => gamma-L-Glutamyl-L-cysteine. ATP + L-Glutamate + L-Cysteine <=> ADP + Orthophosphate + gamma-L-Glutamyl-L-cysteine (R00894, EC 6.3.2.2). Catalysed by glutamate---cysteine ligase: ATSB10_25330; glutamate---cysteine ligase / carboxylate-amine ligase: ATSB10_04800.
2) gamma-L-Glutamyl-L-cysteine => Glutathione. ATP + gamma-L-Glutamyl-L-cysteine + Glycine <=> ADP + Orthophosphate + Glutathione (R00497, EC 6.3.2.3). Catalysed by glutathione synthase: ATSB10_21690.

Further reactions:
  5-Oxoproline => L-Glutamate. ATP + 5-Oxoproline + 2 H2O <=> ADP + Orthophosphate + L-Glutamate (R00251, EC 3.5.2.9). Catalysed by 5-oxoprolinase (ATP-hydrolysing) subunit A: ATSB10_03130; 5-oxoprolinase (ATP-hydrolysing) subunit B: ATSB10_03150; 5-oxoprolinase (ATP-hydrolysing) subunit C: ATSB10_03140.
  Glutathione => Glutathione disulfide. Hydrogen peroxide + 2 Glutathione <=> Glutathione disulfide + 2 H2O (R00274, EC 1.11.1.9). Catalysed by glutathione peroxidase: ATSB10_13070.
  Glutathione => Cys-Gly + L-Glutamate. Glutathione + H2O <=> Cys-Gly + L-Glutamate (R00494, EC 3.4.19.13). Catalysed by gamma-glutamyltranspeptidase / glutathione hydrolase: ATSB10_16240.
  Cys-Gly => Glycine + L-Cysteine. Cys-Gly + H2O <=> L-Cysteine + Glycine (R00899, EC 3.4.11.1, 3.4.11.2). Catalysed by leucyl aminopeptidase: ATSB10_34490, ATSB10_36990; aminopeptidase N: ATSB10_30950.
  Glutathione + L-Amino acid => (5-L-Glutamyl)-L-amino acid + Cys-Gly. Glutathione + L-Amino acid <=> Cys-Gly + (5-L-Glutamyl)-L-amino acid (R01262, EC 2.3.2.2). Catalysed by gamma-glutamyltranspeptidase / glutathione hydrolase: ATSB10_16240.
  RX + Glutathione => R-S-Glutathione. RX + Glutathione <=> Halide + R-S-Glutathione (R03522, EC 2.5.1.18). Catalysed by glutathione S-transferase: ATSB10_06220, ATSB10_14130, ATSB10_16950, ATSB10_17770, ATSB10_21510, ATSB10_24950, ATSB10_26420, ATSB10_26480, ATSB10_29630, ATSB10_32090, ATSB10_33700.
  R-S-Glutathione => R-S-Cysteinylglycine + L-Glutamate. R-S-Glutathione + H2O <=> R-S-Cysteinylglycine + L-Glutamate (R03916, EC 2.3.2.2). Catalysed by gamma-glutamyltranspeptidase / glutathione hydrolase: ATSB10_16240.
  R-S-Cysteinylglycine => S-Substituted L-cysteine + Glycine. R-S-Cysteinylglycine + H2O <=> S-Substituted L-cysteine + Glycine (R04951, EC 3.4.11.1, 3.4.11.2). Catalysed by leucyl aminopeptidase: ATSB10_34490, ATSB10_36990; aminopeptidase N: ATSB10_30950.
  Glutathione <=> Cys-Gly + 5-Oxoproline (R11861, EC 4.3.2.7). Catalysed by glutathione-specific gamma-glutamylcyclotransferase: ATSB10_38000.
  Glutathione => Glutathione disulfide. 2 Glutathione + ROOH <=> Glutathione disulfide + H2O + ROH (R12578, EC 1.11.1.27). Catalysed by glutaredoxin/glutathione-dependent peroxiredoxin: ATSB10_06010.
  NADP+ => NADPH. Isocitrate + NADP+ <=> 2-Oxoglutarate + CO2 + NADPH + H+ (R00267, EC 1.1.1.42). Catalysed by isocitrate dehydrogenase: ATSB10_32570.
  NADP+ => NADPH. 6-Phospho-D-gluconate + NADP+ <=> D-Ribulose 5-phosphate + CO2 + NADPH + H+ (R01528, EC 1.1.1.44). Catalysed by 6-phosphogluconate dehydrogenase: ATSB10_00750, ATSB10_26240.
  NADP+ => NADPH. beta-D-Glucose 6-phosphate + NADP+ <=> D-Glucono-1,5-lactone 6-phosphate + NADPH + H+ (R02736, EC 1.1.1.363, 1.1.1.49). Catalysed by glucose-6-phosphate 1-dehydrogenase: ATSB10_00690, ATSB10_28410.
  Putrescine => Spermidine. S-Adenosylmethioninamine + Putrescine <=> 5'-Methylthioadenosine + Spermidine (R01920, EC 2.5.1.16). Catalysed by spermidine synthase: ATSB10_30570.
  Cadaverine => Aminopropylcadaverine. S-Adenosylmethioninamine + Cadaverine <=> 5'-Methylthioadenosine + Aminopropylcadaverine (R08359, EC 2.5.1.16). Catalysed by spermidine synthase: ATSB10_30570.

Modules complete in this genome:
  Glutathione biosynthesis, glutamate => glutathione (M00118)
